Lipid metabolism > lipid degradation > triacylglycerol lipase activities
Secale cereale, MapMan bin assignment (PLAZA 5.0)

Identifier: 5.7.1
Parent bin: Lipid metabolism > lipid degradation
Child terms with annotated genes: Lipid metabolism > lipid degradation > triacylglycerol lipase activities > monoacylglycerol lipase (9); Lipid metabolism > lipid degradation > triacylglycerol lipase activities > diacyl-/triacylglycerol lipase activities (17)

Lipid metabolism > lipid degradation > triacylglycerol lipase activities > monoacylglycerol lipase (9):
GWHGASIY009730, GWHGASIY025613, GWHGASIY027125, GWHGASIY016566, GWHGASIY025612, GWHGASIY043870, GWHGASIY015701, GWHGASIY007761, GWHGASIY019495

Lipid metabolism > lipid degradation > triacylglycerol lipase activities > diacyl-/triacylglycerol lipase activities (17):
- GWHGASIY040568
- GWHGASIY001257
- GWHGASIY008513
- GWHGASIY040328
- GWHGASIY020048
- GWHGASIY021084
- GWHGASIY013471
- GWHGASIY009735
- GWHGASIY002600
- GWHGASIY001244
- GWHGASIY033489
- GWHGASIY040325
- GWHGASIY016040
- GWHGASIY029376
- GWHGASIY025628
- GWHGASIY001241
- GWHGASIY013472
